MapMan bin: Chromatin organisation > post-translational histone modification > histone acetylation > NuA4 histone acetyltransferase complex
Species: Malus domestica
Database: MapMan bin assignment (PLAZA 5.0)
Identifier: 12.3.1.1
Parent bin: Chromatin organisation > post-translational histone modification > histone acetylation
Child terms with annotated genes: Chromatin organisation > post-translational histone modification > histone acetylation > NuA4 histone acetyltransferase complex > Piccolo module (8); Chromatin organisation > post-translational histone modification > histone acetylation > NuA4 histone acetyltransferase complex > assembly platform (5); Chromatin organisation > post-translational histone modification > histone acetylation > NuA4 histone acetyltransferase complex > TINTIN module (7); Chromatin organisation > post-translational histone modification > histone acetylation > NuA4 histone acetyltransferase complex > helicase component RVB (2); Chromatin organisation > post-translational histone modification > histone acetylation > NuA4 histone acetyltransferase complex > module shared with NuA4/SWR1 complexes (8)

Chromatin organisation > post-translational histone modification > histone acetylation > NuA4 histone acetyltransferase complex > Piccolo module (8):
- MD05G1197800
- MD17G1156900
- MD14G1002200
- MD09G1170200
- MD10G1184400
- MD13G1230600
- MD15G1358600
- MD08G1173300

Chromatin organisation > post-translational histone modification > histone acetylation > NuA4 histone acetyltransferase complex > assembly platform (5):
MD02G1132600 MD05G1151200 MD05G1174400 MD10G1163500 MD15G1245900

Chromatin organisation > post-translational histone modification > histone acetylation > NuA4 histone acetyltransferase complex > TINTIN module (7):
MD15G1289100, MD15G1076200, MD02G1257200, MD02G1179200, MD16G1062000, MD13G1063500, MD08G1091800

Chromatin organisation > post-translational histone modification > histone acetylation > NuA4 histone acetyltransferase complex > helicase component RVB (2):
- MD03G1150000
- MD11G1168700

Chromatin organisation > post-translational histone modification > histone acetylation > NuA4 histone acetyltransferase complex > module shared with NuA4/SWR1 complexes (8):
- MD01G1004200
- MD02G1133500
- MD02G1133700
- MD03G1252000
- MD10G1061200
- MD11G1273400
- MD15G1246700
- MD15G1342700
